# Rhod
Organism: Mus musculus (translated from human by orthology)
Evidence: text mining, prediction, high-throughput screens or automatic expansion of pathway diagrams; not curated as such by hand
Identifier: P97348
Protein name: Rho-related GTP-binding protein RhoD

Text-mined or predicted regulation:
Transcription factors without a cited paper, each regulates transcription of Rhod: Ctcf, E2f1, Esr1, Foxa1, Gata2, Gata3, Hnf4a, Stat1, Tfap2c [PAZAR, DoRothEA confidence D]; Egr1 [JASPAR, PAZAR, DoRothEA confidence C]; Klf4, Mbd3, Rfx5, Snai2, Zhx1 [ReMap, DoRothEA confidence D]; Zkscan1 [HOCOMOCO, ReMap, DoRothEA confidence C]